One subsystem of EMBL GEMs Thermoanaerobacter wiegelii Rt8 B1, a genome-scale metabolic model of Thermoanaerobacter wiegelii Rt8 B1: 100 reactions and 38 genes.
The model file names no subsystems; reactions are grouped by the subsystem or pathway that their identifiers have in BiGG, VMH, KEGG or MetaCyc, so a group may be only a fragment of its pathway.

1. 3-oxoacyl-[acyl-carrier-protein] reductase (n-C4:0), EC 1.1.1.100
   Acetoacetyl-ACP + H+ + NADPH ⇌ (3R)-3-Hydroxyacyl-[acyl-carrier protein] + NADP+  (cytosol)
   Genes: WP_003869939.1 or WP_014062173.1 or WP_014062929.1

2. 3-hydroxyacyl-[acyl-carrier-protein] dehydratase (n-C4:0), EC 4.2.1.58
   (3R)-3-Hydroxyacyl-[acyl-carrier protein] → But-2-enoyl-[acyl-carrier protein] + H2O  (cytosol)

3. Enoyl-[acyl-carrier-protein] reductase (NADH) (n-C4:0), EC 2.3.1.-
   But-2-enoyl-[acyl-carrier protein] + H+ + NADH → Butyryl-ACP (n-C4:0ACP) + NAD+  (cytosol)
   Genes: WP_014062931.1

4. 3-oxoacyl-[acyl-carrier-protein] synthase (n-C6:0), EC 2.3.1.86
   Butyryl-ACP (n-C4:0ACP) + H+ + Malonyl-[acyl-carrier protein] → 3-Oxohexanoyl-[acyl-carrier protein] + Acyl carrier protein + CO2  (cytosol)
   Genes: WP_014062421.1 or WP_014062928.1 or WP_014062932.1

5. 3-oxoacyl-[acyl-carrier-protein] reductase (n-C6:0), EC 2.3.1.86
   3-Oxohexanoyl-[acyl-carrier protein] + H+ + NADPH ⇌ (R)-3-Hydroxyhexanoyl-[acyl-carrier protein] + NADP+  (cytosol)
   Genes: WP_003869939.1 or WP_014062173.1 or WP_014062929.1

6. 3-hydroxyacyl-[acyl-carrier-protein] dehydratase (n-C6:0), EC 4.2.1.59
   (R)-3-Hydroxyhexanoyl-[acyl-carrier protein] → H2O + Trans-Hex-2-enoyl-[acyl-carrier protein]  (cytosol)

7. Enoyl-[acyl-carrier-protein] reductase (NADH) (n-C6:0), EC 2.3.1.-
   H+ + NADH + Trans-Hex-2-enoyl-[acyl-carrier protein] → Hexanoyl-ACP (n-C6:0ACP) + NAD+  (cytosol)
   Genes: WP_014062931.1

8. 3-oxoacyl-[acyl-carrier-protein] synthase (n-C8:0), EC 2.3.1.86
   H+ + Hexanoyl-ACP (n-C6:0ACP) + Malonyl-[acyl-carrier protein] → 3-Oxooctanoyl-[acyl-carrier protein] + Acyl carrier protein + CO2  (cytosol)
   Genes: WP_014062421.1 or WP_014062928.1 or WP_014062932.1

9. 3-oxoacyl-[acyl-carrier-protein] reductase (n-C8:0), EC 2.3.1.86
   3-Oxooctanoyl-[acyl-carrier protein] + H+ + NADPH ⇌ (R)-3-Hydroxyoctanoyl-[acyl-carrier protein] + NADP+  (cytosol)
   Genes: WP_003869939.1 or WP_014062173.1 or WP_014062929.1

10. 3-hydroxyacyl-[acyl-carrier-protein] dehydratase (n-C8:0), EC 4.2.1.59
   (R)-3-Hydroxyoctanoyl-[acyl-carrier protein] → H2O + Trans-Oct-2-enoyl-[acyl-carrier protein]  (cytosol)

11. Enoyl-[acyl-carrier-protein] reductase (NADH) (n-C8:0), EC 2.3.1.-
   H+ + NADH + Trans-Oct-2-enoyl-[acyl-carrier protein] → NAD+ + Octanoyl-ACP (n-C8:0ACP)  (cytosol)
   Genes: WP_014062931.1

12. 3-oxoacyl-[acyl-carrier-protein] synthase (n-C10:0), EC 2.3.1.86
   H+ + Malonyl-[acyl-carrier protein] + Octanoyl-ACP (n-C8:0ACP) → 3-Oxodecanoyl-[acyl-carrier protein] + Acyl carrier protein + CO2  (cytosol)
   Genes: WP_014062421.1 or WP_014062928.1 or WP_014062932.1

13. 3-oxoacyl-[acyl-carrier-protein] reductase (n-C10:0), EC 2.3.1.86
   3-Oxodecanoyl-[acyl-carrier protein] + H+ + NADPH ⇌ (R)-3-Hydroxydecanoyl-[acyl-carrier protein] + NADP+  (cytosol)
   Genes: WP_003869939.1 or WP_014062173.1 or WP_014062929.1

14. 3-hydroxyacyl-[acyl-carrier-protein] dehydratase (n-C10:0), EC 4.2.1.59
   (R)-3-Hydroxydecanoyl-[acyl-carrier protein] → H2O + Trans-Dec-2-enoyl-[acyl-carrier protein]  (cytosol)

15. Enoyl-[acyl-carrier-protein] reductase (NADH) (n-C10:0), EC 2.3.1.-
   H+ + NADH + Trans-Dec-2-enoyl-[acyl-carrier protein] → Decanoyl-ACP (n-C10:0ACP) + NAD+  (cytosol)
   Genes: WP_014062931.1

16. 3-oxoacyl-[acyl-carrier-protein] synthase (n-C12:0), EC 2.3.1.86
   Decanoyl-ACP (n-C10:0ACP) + H+ + Malonyl-[acyl-carrier protein] → 3-Oxododecanoyl-[acyl-carrier protein] + Acyl carrier protein + CO2  (cytosol)
   Genes: WP_014062421.1 or WP_014062928.1 or WP_014062932.1

17. 3-oxoacyl-[acyl-carrier-protein] reductase (n-C12:0), EC 2.3.1.86
   3-Oxododecanoyl-[acyl-carrier protein] + H+ + NADPH ⇌ (R)-3-Hydroxydodecanoyl-[acyl-carrier protein] + NADP+  (cytosol)
   Genes: WP_003869939.1 or WP_014062173.1 or WP_014062929.1

18. 3-hydroxyacyl-[acyl-carrier-protein] dehydratase (n-C12:0), EC 4.2.1.59
   (R)-3-Hydroxydodecanoyl-[acyl-carrier protein] → H2O + Trans-Dodec-2-enoyl-[acyl-carrier protein]  (cytosol)

19. Enoyl-[acyl-carrier-protein] reductase (NADH) (n-C12:0), EC 2.3.1.-
   H+ + NADH + Trans-Dodec-2-enoyl-[acyl-carrier protein] → Dodecanoyl-ACP (n-C12:0ACP) + NAD+  (cytosol)
   Genes: WP_014062931.1

20. 3-oxoacyl-[acyl-carrier-protein] synthase (n-C14:0), EC 2.3.1.86
   Dodecanoyl-ACP (n-C12:0ACP) + H+ + Malonyl-[acyl-carrier protein] → 3-Oxotetradecanoyl-[acyl-carrier protein] + Acyl carrier protein + CO2  (cytosol)
   Genes: WP_014062421.1 or WP_014062928.1 or WP_014062932.1

21. 3-oxoacyl-[acyl-carrier-protein] reductase (n-C14:0), EC 2.3.1.86
   3-Oxotetradecanoyl-[acyl-carrier protein] + H+ + NADPH ⇌ (R)-3-Hydroxytetradecanoyl-[acyl-carrier protein] + NADP+  (cytosol)
   Genes: WP_003869939.1 or WP_014062173.1 or WP_014062929.1

22. 3-hydroxyacyl-[acyl-carrier-protein] dehydratase (n-C14:0), EC 4.2.1.59
   (R)-3-Hydroxytetradecanoyl-[acyl-carrier protein] → H2O + Trans-Tetradec-2-enoyl-[acyl-carrier protein]  (cytosol)

23. Enoyl-[acyl-carrier-protein] reductase (NADH) (n-C14:0), EC 2.3.1.-
   H+ + NADH + Trans-Tetradec-2-enoyl-[acyl-carrier protein] → Myristoyl-ACP (n-C14:0ACP) + NAD+  (cytosol)
   Genes: WP_014062931.1

24. 3-oxoacyl-[acyl-carrier-protein] synthase (n-C16:0), EC 2.3.1.86
   H+ + Malonyl-[acyl-carrier protein] + Myristoyl-ACP (n-C14:0ACP) → 3-Oxohexadecanoyl-[acyl-carrier protein] + Acyl carrier protein + CO2  (cytosol)
   Genes: WP_014062421.1 or WP_014062928.1 or WP_014062932.1

25. 3-oxoacyl-[acyl-carrier-protein] reductase (n-C16:0), EC 2.3.1.86
   3-Oxohexadecanoyl-[acyl-carrier protein] + H+ + NADPH ⇌ R-3-hydroxypalmitoyl-[acyl-carrier protein] + NADP+  (cytosol)
   Genes: WP_003869939.1 or WP_014062173.1 or WP_014062929.1

26. 3-hydroxyacyl-[acyl-carrier-protein] dehydratase (n-C16:0), EC 4.2.1.59
   R-3-hydroxypalmitoyl-[acyl-carrier protein] → H2O + Trans-Hexadec-2-enoyl-[acyl-carrier protein]  (cytosol)

27. Enoyl-[acyl-carrier-protein] reductase (NADH) (n-C16:0), EC 1.3.1.9
   H+ + NADH + Trans-Hexadec-2-enoyl-[acyl-carrier protein] → NAD+ + Palmitoyl-ACP (n-C16:0ACP)  (cytosol)
   Genes: WP_014062931.1

28. 3-oxoacyl-[acyl-carrier-protein] synthase (n-C18:0), EC 2.3.1.41
   H+ + Malonyl-[acyl-carrier protein] + Palmitoyl-ACP (n-C16:0ACP) → 3-Oxooctadecanoyl-[acyl-carrier protein] + Acyl carrier protein + CO2  (cytosol)
   Genes: WP_014062421.1 or WP_014062928.1 or WP_014062932.1

29. 3-oxoacyl-[acyl-carrier-protein] reductase (n-C18:0), EC 1.1.1.100
   3-Oxooctadecanoyl-[acyl-carrier protein] + H+ + NADPH ⇌ (R)-3-Hydroxyoctadecanoyl-[acyl-carrier protein] + NADP+  (cytosol)
   Genes: WP_003869939.1 or WP_014062173.1 or WP_014062929.1

30. 3-hydroxyacyl-[acyl-carrier-protein] dehydratase (n-C18:0), EC 4.2.1.61
   (R)-3-Hydroxyoctadecanoyl-[acyl-carrier protein] → H2O + Trans-octadec-2-enoyl-[acyl-carrier protein]  (cytosol)

31. Enoyl-[acyl-carrier-protein] reductase (NADH) (n-C18:0), EC 1.3.1.9
   H+ + NADH + Trans-octadec-2-enoyl-[acyl-carrier protein] → NAD+ + Octadecanoyl-ACP (n-C18:0ACP)  (cytosol)
   Genes: WP_014062931.1

32. Acyl-[acyl-carrier-protein] synthetase (n-C14:0), EC 6.2.1.20
   Acyl carrier protein + ATP + Tetradecanoate (n-C14:0) → AMP + Myristoyl-ACP (n-C14:0ACP) + Diphosphate  (cytosol)

33. Acyl-[acyl-carrier-protein] synthetase  (n-C16:0), EC 6.2.1.20
   Acyl carrier protein + ATP + Hexadecanoate (n-C16:0) → AMP + Palmitoyl-ACP (n-C16:0ACP) + Diphosphate  (cytosol)

34. Acyl-[acyl-carrier-protein] synthetase  (n-C16:1)
   Acyl carrier protein + ATP + Hexadecenoate (n-C16:1) → AMP + Cis-hexadec-9-enoyl-[acyl-carrier protein] (n-C16:1) + Diphosphate  (cytosol)

35. 3-oxoacyl-[acyl-carrier-protein] synthase (n-C18:1), EC 2.3.1.179
   H+ + Cis-hexadec-9-enoyl-[acyl-carrier protein] (n-C16:1) + Malonyl-[acyl-carrier protein] → 3-oxo-cis-vacc-11-enoyl-[acyl-carrier protein] + Acyl carrier protein + CO2  (cytosol)
   Genes: WP_014062421.1 or WP_014062928.1 or WP_014062932.1

36. 3-oxoacyl-[acyl-carrier-protein] reductase (n-C18:1), EC 1.1.1.100
   3-oxo-cis-vacc-11-enoyl-[acyl-carrier protein] + H+ + NADPH → (R)-3-hydroxy-cis-vacc-11-enoyl-[acyl-carrier protein] + NADP+  (cytosol)
   Genes: WP_003869939.1 or WP_014062173.1 or WP_014062929.1

37. 3-hydroxyacyl-[acyl-carrier-protein] dehydratase (n-C18:1), EC 4.2.1.61
   (R)-3-hydroxy-cis-vacc-11-enoyl-[acyl-carrier protein] → H2O + Trans-3-cis-11-vacceoyl-[acyl-carrier protein]  (cytosol)

38. Enoyl-[acyl-carrier-protein] reductase (NADH) (n-C18:1), EC 1.3.1.9
   H+ + NADH + Trans-3-cis-11-vacceoyl-[acyl-carrier protein] → NAD+ + Cis-octadec-11-enoyl-[acyl-carrier protein] (n-C18:1)  (cytosol)
   Genes: WP_014062931.1

39. Acyl-[acyl-carrier-protein] synthetase  (n-C18:1)
   Acyl carrier protein + ATP + Octadecenoate (n-C18:1) → AMP + Cis-octadec-11-enoyl-[acyl-carrier protein] (n-C18:1) + Diphosphate  (cytosol)

40. Acyl-[acyl-carrier-protein] synthetase  (n-C18:0), EC 6.2.1.20
   Acyl carrier protein + ATP + Octadecanoate (n-C18:0) → AMP + Octadecanoyl-ACP (n-C18:0ACP) + Diphosphate  (cytosol)

41. Acyl-[acyl-carrier-protein] synthetase  (n-C12:0), EC 6.2.1.
   Acyl carrier protein + ATP + Dodecanoate (n-C12:0) → AMP + Dodecanoyl-ACP (n-C12:0ACP) + Diphosphate  (cytosol)

42. Trans-2-decenoyl-ACP isomerase
   Trans-Dec-2-enoyl-[acyl-carrier protein] ⇌ Cis-dec-3-enoyl-[acyl-carrier protein] (n-C10:1)  (cytosol)

43. 3-oxoacyl-[acyl-carrier-protein] synthase (n-C12:1), EC 2.3.1.41
   Cis-dec-3-enoyl-[acyl-carrier protein] (n-C10:1) + H+ + Malonyl-[acyl-carrier protein] → 3-oxo-cis-dodec-5-enoyl-[acyl-carrier protein] + Acyl carrier protein + CO2  (cytosol)
   Genes: WP_014062421.1 or WP_014062928.1 or WP_014062932.1

44. 3-oxoacyl-[acyl-carrier-protein] reductase (n-C12:1), EC 1.1.1.100
   3-oxo-cis-dodec-5-enoyl-[acyl-carrier protein] + H+ + NADPH → (R)-3-hydroxy-cis-dodec-5-enoyl-[acyl-carrier protein] + NADP+  (cytosol)
   Genes: WP_003869939.1 or WP_014062173.1 or WP_014062929.1

45. 3-hydroxyacyl-[acyl-carrier-protein] dehydratase (n-C12:1), EC 4.2.1.61
   (R)-3-hydroxy-cis-dodec-5-enoyl-[acyl-carrier protein] → H2O + Trans-3-cis-5-dodecenoyl-[acyl-carrier protein]  (cytosol)

46. Enoyl-[acyl-carrier-protein] reductase (NADH) (n-C12:1), EC 1.3.1.9
   H+ + NADH + Trans-3-cis-5-dodecenoyl-[acyl-carrier protein] → Cis-dodec-5-enoyl-[acyl-carrier protein] (n-C12:1) + NAD+  (cytosol)
   Genes: WP_014062931.1

47. 3-oxoacyl-[acyl-carrier-protein] synthase (n-C14:1), EC 2.3.1.41
   Cis-dodec-5-enoyl-[acyl-carrier protein] (n-C12:1) + H+ + Malonyl-[acyl-carrier protein] → 3-oxo-cis-myristol-7-eoyl-[acyl-carrier protein] + Acyl carrier protein + CO2  (cytosol)
   Genes: WP_014062421.1 or WP_014062928.1 or WP_014062932.1

48. 3-oxoacyl-[acyl-carrier-protein] reductase (n-C14:1), EC 1.1.1.100
   3-oxo-cis-myristol-7-eoyl-[acyl-carrier protein] + H+ + NADPH → (R)-3-hydroxy-cis-myristol-7-eoyl-[acyl-carrier protein] + NADP+  (cytosol)
   Genes: WP_003869939.1 or WP_014062173.1 or WP_014062929.1

49. 3-hydroxyacyl-[acyl-carrier-protein] dehydratase (n-C14:1), EC 4.2.1.61
   (R)-3-hydroxy-cis-myristol-7-eoyl-[acyl-carrier protein] → H2O + Trans-3-cis-7-myristoleoyl-[acyl-carrier protein]  (cytosol)

50. Enoyl-[acyl-carrier-protein] reductase (NADH) (n-C14:1), EC 1.3.1.9
   H+ + NADH + Trans-3-cis-7-myristoleoyl-[acyl-carrier protein] → NAD+ + Cis-tetradec-7-enoyl-[acyl-carrier protein] (n-C14:1)  (cytosol)
   Genes: WP_014062931.1

51. 3-oxoacyl-[acyl-carrier-protein] synthase (n-C16:1), EC 2.3.1.41
   H+ + Malonyl-[acyl-carrier protein] + Cis-tetradec-7-enoyl-[acyl-carrier protein] (n-C14:1) → 3-oxo-cis-palm-9-eoyl-[acyl-carrier protein] + Acyl carrier protein + CO2  (cytosol)
   Genes: WP_014062421.1 or WP_014062928.1 or WP_014062932.1

52. 3-oxoacyl-[acyl-carrier-protein] reductase (n-C16:1), EC 1.1.1.100
   3-oxo-cis-palm-9-eoyl-[acyl-carrier protein] + H+ + NADPH → (R)-3-hydroxy-cis-palm-9-eoyl-[acyl-carrier protein] + NADP+  (cytosol)
   Genes: WP_003869939.1 or WP_014062173.1 or WP_014062929.1

53. 3-hydroxyacyl-[acyl-carrier-protein] dehydratase (n-C16:1), EC 4.2.1.61
   (R)-3-hydroxy-cis-palm-9-eoyl-[acyl-carrier protein] → H2O + Trans-3-cis-9-palmitoleoyl-[acyl-carrier protein]  (cytosol)

54. Enoyl-[acyl-carrier-protein] reductase (NADH) (n-C16:1), EC 1.3.1.9
   H+ + NADH + Trans-3-cis-9-palmitoleoyl-[acyl-carrier protein] → Cis-hexadec-9-enoyl-[acyl-carrier protein] (n-C16:1) + NAD+  (cytosol)
   Genes: WP_014062931.1

55. D-alanine-D-alanine ligase (reversible), EC 6.3.2.4
   2 D-Alanine + ATP ⇌ ADP + D-Alanyl-D-alanine + H+ + Phosphate  (cytosol)
   Genes: WP_003867631.1

56. UDP-N-acetylmuramoyl-L-alanyl-D-glutamyl-meso-2,6-diaminopimeloyl-D-alanyl-D-alanine synthetase, EC 6.3.2.10
   D-Alanyl-D-alanine + ATP + UDP-N-acetylmuramoyl-L-alanyl-D-gamma-glutamyl-meso-2,6-diaminopimelate → ADP + H+ + Phosphate + UDP-N-acetylmuramoyl-L-alanyl-D-glutamyl-meso-2,6-diaminopimeloyl-D-alanyl-D-alanine  (cytosol)
   Genes: WP_014063051.1

57. Phospho-N-acetylmuramoyl-pentapeptide-transferase (meso-2,6-diaminopimelate), EC 2.7.8.13
   Undecaprenyl phosphate + UDP-N-acetylmuramoyl-L-alanyl-D-glutamyl-meso-2,6-diaminopimeloyl-D-alanyl-D-alanine → Undecaprenyl-diphospho-N-acetylmuramoyl-L-alanyl-D-glutamyl-meso-2,6-diaminopimeloyl-D-alanyl-D-alanine + UMP  (cytosol)
   Genes: WP_003871203.1

58. UDP-N-acetylglucosamine-N-acetylmuramyl-(pentapeptide)pyrophosphoryl-undecaprenol N-acetylglucosamine transferase, EC 2.4.1.227
   UDP-N-acetyl-D-glucosamine + Undecaprenyl-diphospho-N-acetylmuramoyl-L-alanyl-D-glutamyl-meso-2,6-diaminopimeloyl-D-alanyl-D-alanine → H+ + Undecaprenyl-diphospho-N-acetylmuramoyl-(N-acetylglucosamine)-L-ala-D-glu-meso-2,6-diaminopimeloyl-D-ala-D-ala + UDP  (cytosol)
   Genes: WP_014063048.1

59. PBP substrate translocator
   Undecaprenyl-diphospho-N-acetylmuramoyl-(N-acetylglucosamine)-L-ala-D-glu-meso-2,6-diaminopimeloyl-D-ala-D-ala [cytosol] ⇌ Undecaprenyl-diphospho-N-acetylmuramoyl-(N-acetylglucosamine)-L-ala-D-glu-meso-2,6-diaminopimeloyl-D-ala-D-ala [extracellular space]
   Genes: WP_014063047.1

60. Murein polymerizing transglycosylase 2 (three linked units)
   Two linked disacharide pentapeptide murein units (uncrosslinked, middle of chain) + Undecaprenyl-diphospho-N-acetylmuramoyl-(N-acetylglucosamine)-L-ala-D-glu-meso-2,6-diaminopimeloyl-D-ala-D-ala → H+ + Three linked disacharide pentapeptide murein units (uncrosslinked, middle of chain) + Undecaprenyl diphosphate  (extracellular space)
   Genes: WP_014062187.1

61. Murein crosslinking transpeptidase 1A:(A2pm->D-ala) (periplasm)
   Three linked disacharide pentapeptide murein units (uncrosslinked, middle of chain) → 2 D-Alanine + Three disacharide linked murein units (pentapeptide crosslinked tetrapeptide (A2pm->D-ala) tetrapeptide corsslinked tetrapeptide (A2pm->D-ala)) (middle of chain)  (extracellular space)
   Genes: WP_014062187.1

62. Murein D,D-carboxypeptidase (murein5px4px4p) (periplasm), EC 3.4.16.4
   H2O + Three disacharide linked murein units (pentapeptide crosslinked tetrapeptide (A2pm->D-ala) tetrapeptide corsslinked tetrapeptide (A2pm->D-ala)) (middle of chain) → D-Alanine + Three disacharide linked murein units (tetrapeptide crosslinked tetrapeptide (A2pm->D-ala) & tetrapeptide corsslinked tetrapeptide (A2pm->D-ala)) (middle of chain)  (extracellular space)
   Genes: WP_014062826.1

63. Undecaprenyl-diphosphatase (periplasm)
   H2O + Undecaprenyl diphosphate → H+ + Phosphate + Undecaprenyl phosphate  (extracellular space)
   Genes: WP_004403992.1

64. Murein polymerizing transglycosylase
   2 Undecaprenyl-diphospho-N-acetylmuramoyl-(N-acetylglucosamine)-L-ala-D-glu-meso-2,6-diaminopimeloyl-D-ala-D-ala → 2 H+ + Two linked disacharide pentapeptide murein units (uncrosslinked, middle of chain) + 2 Undecaprenyl diphosphate  (extracellular space)
   Genes: WP_014062187.1

65. Murein crosslinking transpeptidase 1A:(A2pm->D-ala) (periplasm)
   Two linked disacharide pentapeptide murein units (uncrosslinked, middle of chain) → D-Alanine + Two disacharide linked murein units, pentapeptide crosslinked tetrapeptide (A2pm->D-ala) (middle of chain)  (extracellular space)
   Genes: WP_014062187.1

66. Murein D,D-carboxypeptidase (murein5px4p) (periplasm), EC 3.4.16.4
   H2O + Two disacharide linked murein units, pentapeptide crosslinked tetrapeptide (A2pm->D-ala) (middle of chain) → D-Alanine + Two disacharide linked murein units, tetrapeptide corsslinked tetrapeptide (A2pm->D-ala) (middle of chain)  (extracellular space)
   Genes: WP_014062826.1

67. Murein crosslinking transpeptidase 1B:(A2pm->A2pm) (periplasm)
   Two linked disacharide pentapeptide murein units (uncrosslinked, middle of chain) → D-Alanyl-D-alanine + Two disacharide linked murein units, pentapeptide corsslinked tripeptide (A2pm->A2pm) (middle of chain)  (extracellular space)
   Genes: WP_014062187.1

68. Murein D,D-carboxypeptidase (murein5p5p) (periplasm), EC 3.4.16.4
   H2O + Two linked disacharide pentapeptide murein units (uncrosslinked, middle of chain) → D-Alanine + Two linked disacharide pentapeptide and tetrapeptide murein units (uncrosslinked, middle of chain)  (extracellular space)
   Genes: WP_014062826.1

69. Murein D,D-carboxypeptidase (murein5p4p) (periplasm), EC 3.4.16.4
   H2O + Two linked disacharide pentapeptide and tetrapeptide murein units (uncrosslinked, middle of chain) → D-Alanine + Two linked disacharide tetrapeptide murein units (uncrosslinked, middle of chain)  (extracellular space)
   Genes: WP_014062826.1

70. Fatty-acid-CoA thioesterase (tetradecanoate), EC 3.1.2.2
   H2O + Tetradecanoyl-CoA (n-C14:0CoA) → CoA + H+ + Tetradecanoate (n-C14:0)  (cytosol)

71. Fatty-acid-CoA thioesterase (hexadecanoate), EC 3.1.2.22
   H2O + Palmitoyl-CoA (n-C16:0CoA) → CoA + H+ + Hexadecanoate (n-C16:0)  (cytosol)

72. Fatty-acid-CoA ligase (tetradecenoate transport via vectoral Co-A coupling)
   ATP [cytosol] + CoA [cytosol] + H+ [periplasm] + Tetradecenoate (n-C14:1) [periplasm] → AMP [cytosol] + H+ [cytosol] + Diphosphate [cytosol] + Tetradecenoyl-CoA (n-C14:1CoA) [cytosol]

73. Fatty-acid-CoA ligase (hexadecenoate transport via vectoral Co-A coupling)
   ATP [cytosol] + CoA [cytosol] + H+ [periplasm] + Hexadecenoate (n-C16:1) [periplasm] → AMP [cytosol] + H+ [cytosol] + Hexadecenoyl-CoA (n-C16:1CoA) [cytosol] + Diphosphate [cytosol]

74. Fatty-acid-CoA thioesterase (hexadecenoate)
   H2O + Hexadecenoyl-CoA (n-C16:1CoA) → CoA + H+ + Hexadecenoate (n-C16:1)  (cytosol)

75. Glucosamine-1-phosphate N-acetyltransferase, EC 2.3.1.157
   Acetyl-CoA + D-Glucosamine 1-phosphate → N-Acetyl-D-glucosamine 1-phosphate + CoA + H+  (cytosol)
   Genes: WP_083820933.1

76. UDP-N-acetylglucosamine diphosphorylase, EC 2.7.7.23
   N-Acetyl-D-glucosamine 1-phosphate + H+ + UTP → Diphosphate + UDP-N-acetyl-D-glucosamine  (cytosol)
   Genes: WP_083820933.1

77. UDP-N-acetylglucosamine 1-carboxyvinyltransferase, EC 2.5.1.7
   Phosphoenolpyruvate + UDP-N-acetyl-D-glucosamine → Phosphate + UDP-N-acetyl-3-O-(1-carboxyvinyl)-D-glucosamine  (cytosol)
   Genes: WP_004399967.1 or WP_004402387.1 or WP_014063745.1

78. UDP-N-acetylenolpyruvoylglucosamine reductase, EC 1.3.1.98
   H+ + NADPH + UDP-N-acetyl-3-O-(1-carboxyvinyl)-D-glucosamine → NADP+ + UDP-N-acetylmuramate  (cytosol)
   Genes: WP_003870536.1

79. UDP-N-acetylmuramoyl-L-alanine synthetase, EC 6.3.2.8
   L-Alanine + ATP + UDP-N-acetylmuramate → ADP + H+ + Phosphate + UDP-N-acetylmuramoyl-L-alanine  (cytosol)
   Genes: WP_014063695.1

80. UDP-N-acetylmuramoyl-L-alanyl-D-glutamate synthetase, EC 6.3.2.9
   ATP + D-Glutamate + UDP-N-acetylmuramoyl-L-alanine → ADP + H+ + Phosphate + UDP-N-acetylmuramoyl-L-alanyl-D-glutamate  (cytosol)
   Genes: WP_014063050.1

81. UDP-N-acetylmuramoyl-L-alanyl-D-glutamyl-meso-2,6-diaminopimelate synthetase, EC 6.3.2.13
   Meso-2,6-Diaminoheptanedioate + ATP + UDP-N-acetylmuramoyl-L-alanyl-D-glutamate → ADP + H+ + Phosphate + UDP-N-acetylmuramoyl-L-alanyl-D-gamma-glutamyl-meso-2,6-diaminopimelate  (cytosol)
   Genes: WP_014061980.1 or WP_014063052.1

82. Alpha-D-glucose cytidylyltransferase, EC 2.7.7.33
   CTP + D-Glucose 1-phosphate + H+ ⇌ Diphosphate + CDP-glucose  (cytosol)

83. CDP glucose 4 6 dehydratase, EC 4.2.1.45
   CDP-glucose → H2O + CDP-4-dehydro-6-deoxy-D-glucose  (cytosol)

84. CDP 4 dehydro 6 deoxyglucose reductase
   H+ + NADH + CDP-4-dehydro-6-deoxy-D-glucose → H2O + NAD+ + CDP-4-dehydro-3-6-dideoxy-D-glucose  (cytosol)

85. CDP abequose synthase
   H+ + NADH + CDP-4-dehydro-3-6-dideoxy-D-glucose → NAD+ + CDP-abequose  (cytosol)

86. Glucose-1-phosphate thymidylyltransferase, EC 2.7.7.24
   DTTP + D-Glucose 1-phosphate + H+ → DTDPglucose + Diphosphate  (cytosol)
   Genes: WP_014062521.1 or WP_083820890.1

87. DTDPglucose 4,6-dehydratase, EC 4.2.1.46
   DTDPglucose → DTDP-4-dehydro-6-deoxy-D-glucose + H2O  (cytosol)
   Genes: WP_014062520.1

88. DTDP-4-dehydrorhamnose 3,5-epimerase, EC 5.1.3.13
   DTDP-4-dehydro-6-deoxy-D-glucose → DTDP-4-dehydro-6-deoxy-L-mannose  (cytosol)
   Genes: WP_014062523.1

89. DTDP-4-dehydrorhamnose reductase, EC 1.1.1.133
   DTDP-4-dehydro-6-deoxy-L-mannose + H+ + NADPH → DTDP-L-rhamnose + NADP+  (cytosol)
   Genes: WP_014062522.1

90. UTP-glucose-1-phosphate uridylyltransferase (irreversible), EC 2.7.7.9
   D-Glucose 1-phosphate + H+ + UTP → Diphosphate + UDPglucose  (cytosol)
   Genes: WP_014062575.1

91. UDPglucose 6-dehydrogenase, EC 1.1.1.22
   H2O + 2 NAD+ + UDPglucose → 3 H+ + 2 NADH + UDP-D-glucuronate  (cytosol)
   Genes: WP_041589314.1

92. Glutamine-fructose-6-phosphate transaminase, EC 2.6.1.16
   D-Fructose 6-phosphate + L-Glutamine → D-Glucosamine 6-phosphate + L-Glutamate  (cytosol)
   Genes: WP_003870038.1 or WP_014062218.1

93. Phosphoglucosamine mutase, EC 5.4.2.10
   D-Glucosamine 1-phosphate ⇌ D-Glucosamine 6-phosphate  (cytosol)
   Genes: WP_014063450.1

94. Glutamate racemase, EC 5.1.1.3
   D-Glutamate ⇌ L-Glutamate  (cytosol)
   Genes: WP_004402425.1

95. Murein D,D-carboxypeptidase (murein5p3p) (periplasm), EC 3.4.16.4
   H2O + Two linked disacharide pentapeptide and tripeptide murein units (uncrosslinked, middle of chain) → D-Alanine + Two linked disacharide tetrapeptide and tripeptide murein units (uncrosslinked, middle of chain)  (extracellular space)
   Genes: WP_014062826.1

96. Myo-inositol 1-phosphatase, EC 3.1.3.25
   H2O + 1D-myo-Inositol 1-phosphate → Myo-Inositol + Phosphate  (cytosol)
   Genes: WP_014063220.1

97. O-antigen Acetyl-Transferase
   Acetyl-CoA + Undecaprenyl diphosphate galactose-rhamnose-mannose-abequose → CoA + Undecaprenyl diphosphate galactose-rhamnose-mannose-abequose-acetyl  (cytosol)

98. Undecaprenyl-diphosphatase
   H2O + Undecaprenyl diphosphate → H+ + Phosphate + Undecaprenyl phosphate  (cytosol)
   Genes: WP_004403992.1 or WP_014063655.1

99. GDP-mannose phyrophosphatase, EC 3.6.1.21
   GDP-D-mannose + H2O → GMP + 2 H+ + D-Mannose 1-phosphate  (cytosol)

100. Mannose-1-phosphate guanylyltransferase (GDP), EC 2.7.7.22
   GDP + H+ + D-Mannose 1-phosphate → GDP-D-mannose + Phosphate  (cytosol)
   Genes: WP_014062524.1

Genes: WP_003869939.1, WP_014062173.1, WP_014062929.1, WP_014062421.1, WP_014062928.1, WP_014062932.1, WP_003867631.1, WP_014062931.1, WP_083820933.1, WP_014062521.1, WP_083820890.1, WP_014062575.1, WP_003870038.1, WP_014062218.1, WP_004402425.1, WP_014062524.1, WP_014062187.1, WP_014062826.1, WP_014063220.1, WP_003871203.1, WP_014063450.1, WP_014062523.1, WP_014062522.1, WP_014062520.1, WP_014061980.1, WP_014063052.1, WP_014063047.1, WP_004399967.1, WP_004402387.1, WP_014063745.1, WP_014063048.1, WP_014063050.1, WP_014063695.1, WP_003870536.1, WP_004403992.1, WP_014063655.1, WP_041589314.1, WP_014063051.1

Subsystem: Cell Envelope Biosynthesis